Organism: Brassica napus
Source: MapMan bin assignment (PLAZA 5.0)

U2-type-intron-specific major spliceosome (193):
A01p02210, A01p11740, A01p12950, A01p13710, A01p13740, A01p29130, A01p29150, A01p29650, A01p34180, A02p04200, A02p08550, A02p25120, A02p25470, A02p33050, A03p02600, A03p03670, A03p03730, A03p05430, A03p08370, A03p09880, A03p10590, A03p16200, A03p16220, A03p16700, A03p29820,
A03p30430, A03p30600, A03p31590, A03p33380, A03p53480, A04p07690, A04p22710, A04p23900, A04p31660, A05p00350, A05p02320, A05p03980, A05p07330, A05p13300, A05p15200, A05p29280, A05p29900, A06p06430, A06p07840, A06p10690, A06p11270, A06p15880, A06p30960, A06p35810, A06p43370,
A06p43560, A06p45960, A07p02180, A07p09140, A07p11680, A07p17190, A07p24790, A08p00930, A08p15050, A08p17560, A08p22350, A08p24410, A08p25940, A08p26140, A08p31890, A08p34360, A08p36080, A08p37110, A09p02440, A09p02770, A09p06320, A09p08120, A09p08590, A09p09800, A09p11940,
A09p11960, A09p17070, A09p17080, A09p17110, A09p20010, A09p26750, A09p35980, A09p38030, A09p65320, A09p67600, A09p69230, A10p02540, A10p05730, A10p07170, A10p09140, A10p14850, A10p18680, A10p21960, A10p25610, A10p28390, A10p28490, BNapus_Darmor_BZH_scaffold_38p00890, C01p02410, C01p13930, C01p15590,
C01p16620, C01p16650, C01p36870, C01p36930, C01p37460, C02p02610, C02p03440, C02p09080, C02p14290, C02p22960, C02p40530, C02p43180, C02p50820, C03p02940, C03p04160, C03p04210, C03p06320, C03p09760, C03p11440, C03p12180, C03p19080, C03p19100, C03p19660, C03p36080, C03p36760,
C03p37160, C03p62000, C03p74410, C03p74710, C03p76800, C03p79960, C03p83140, C03p86560, C03p92280, C04p00270, C04p02760, C04p04730, C04p08780, C04p17070, C04p20250, C04p26690, C04p41370, C04p58850, C04p60540, C04p69090, C05p02340, C05p05250, C05p07830, C05p12600, C05p13400,
C05p26730, C05p27010, C05p29480, C05p39600, C05p44790, C05p45140, C05p51270, C05p51290, C05p61480, C06p01090, C06p26380, C07p04290, C07p14090, C07p15100, C07p17640, C07p25050, C07p29630, C07p33290, C07p51810, C08p00900, C08p02430, C08p13170, C08p16810, C08p49270, C08p51330,
C09p02540, C09p02840, C09p09180, C09p09710, C09p11600, C09p14060, C09p14080, C09p21120, C09p21260, C09p25390, C09p33880, C09p40690, C09p49270, C09p54620, C09p56040, C09p59710, C09p68650, C09p68770

U1/U2/U4/U5-associated Sm accessory ribonucleoprotein complex (34):
A07p41890, C07p04000, A03p59660, A03p59640, C06p43360, A08p14890, C05p19150, A05p37820, C03p59350, C08p37590, C06p50320, C03p82950, A03p52450, A03p30810, C04p53520, C07p50900, C05p56500, C01p14450, A06p33110, BNapus_Darmor_BZH_scaffold_145p00150, A01p12130, A06p16580, A03p35350, C07p22950, A08p19340,
C05p59710, C03p88800, C03p42970, A09p54690, A05p40600, A07p01870, A04p18290, C03p37490, C04p30400

U6-associated LSm accessory ribonucleoprotein complex (41):
A07p42450, A02p37760, A07p24840, C03p46720, A09p52090, A03p38610, C02p34120, A10p01870, A09p59500, C07p41100, A02p13340, A04p02010, A07p28330, C05p53550, C08p42780, C06p26430, C05p19920, C01p49570, C04p32900, A06p42830, A02p33690, A09p04660, A01p39560, C09p04970, C09p05900,
A07p32930, A09p05420, A06p37360, A08p37390, C02p21600, C06p31770, C01p50500, A02p20950, C07p34250, C06p51010, A05p35360, C02p56860, C08p00530, C02p51820, C06p39150, A06p17220

U12-type-intron-specific minor spliceosome (26):
A05p01630, C08p13580, A05p38760, C05p23560, A05p43200, A03p35490, C04p70380, A03p33520, C04p01840, C03p43150, A07p18380, A08p34030, C02p36260, C05p57770, C05p07240, A06p05970, C03p40730, C09p06290, C04p01870, A03p24220, C02p36660, C09p43050, C03p28850, A05p43190, C04p23810,
A09p05700

Spliceosome-associated non-snRNP MOS4-associated complex (76):
A01p12470, A01p18380, A01p36240, A01p37650, A02p21160, A02p38300, A02p43220, A03p49450, A03p52640, A03p52800, A03p60550, A04p14940, A04p22550, A04p25630, A05p07400, A05p12180, A05p16430, A05p25450, A05p30810, A05p31590, A06p06440, A06p07370, A07p04280, A07p20900, A07p42740,
A08p15260, A08p18880, A08p34350, A08p35690, A08p36890, A09p17580, A09p33550, A09p34380, A09p49870, A10p02930, A10p11050, C01p07840, C01p15050, C01p29330, C01p45240, C01p46070, C01p47680, C02p34310, C02p57630, C02p63240, C03p83500, C03p88280, C04p08870, C04p15750, C04p21240,
C04p49130, C04p58700, C04p62760, C04p66890, C05p02680, C05p07840, C05p08850, C05p31200, C05p37990, C05p39530, C05p44850, C05p46730, C05p47920, C06p20190, C06p51340, C07p06780, C07p47500, C07p51080, C07p51230, C07p58460, C08p01190, C08p02980, C08p13180, C08p32230, C09p21880,
C09p72070

Spliceosome-associated non-snRNP factor activities (86):
A01p16760 A01p24730 A01p27550 A01p31760 A01p40060 A02p00970 A02p24730 A03p00880 A03p15320 A03p15910 A03p20610 A03p60880 A04p04470 A04p18960 A05p01170 A05p17550 A05p39460 A05p44810 A06p00270 A06p05930 A06p17360 A06p18320 A06p28210 A06p42450 A07p15200
A07p21680 A07p39580 A07p42520 A08p00730 A08p00740 A08p21110 A08p37170 A09p01890 A09p25060 A09p46490 A09p53890 A09p55180 A09p56180 A10p02420 A10p10690 BNapus_Darmor_BZH_scaffold_97p00100 C01p21060 C01p30850 C01p40650 C01p51540 C02p05130 C02p05170 C02p39020 C03p01130 C03p17930
C03p18710 C03p24210 C03p65600 C03p70030 C03p92610 C04p01330 C04p36890 C04p54200 C05p02240 C05p07130 C05p20190 C05p23060 C05p55940 C05p58480 C05p58610 C06p10260 C06p15960 C06p21470 C06p33880 C06p47870 C06p51080 C07p22320 C07p34860 C07p54360 C07p58770
C08p00820 C08p09530 C08p24460 C08p28840 C08p36700 C08p38110 C08p39150 C09p01970 C09p32050 C09p42970 C09p75400

Spliceosome assembly and disassembly (56):
C08p37190, C02p17050, C05p19550, A06p16920, C03p05630, A02p07730, C03p72480, C03p30870, A10p28170, C07p22660, C05p15450, A10p26530, A09p54310, C09p68380, A02p41450, C02p04900, A03p18880, A07p15360, C03p28130, A05p24800, C04p03710, C01p25960, C03p84360, A09p39820, A01p20620,
C03p04430, C02p36640, C03p22020, A05p39430, A02p10320, C02p61380, C05p38490, C04p69770, A07p15350, A05p03080, A02p22840, A03p25890, A09p60630, A02p01640, C09p65670, C05p24580, A04p25940, A03p04900, A08p27310, C09p65680, C07p22670, C04p63230, A08p15930, C08p44090, A03p03960,
C05p58460, A02p00870, A10p26520, A07p28740, C02p05850, A02p00880

Degrading (4):
A08p18460, A03p60970, C07p58870, C03p87550

MapMan bin: RNA processing > pre-mRNA splicing
Identifier: 16.2
Parent bin: RNA processing
Child terms with annotated genes: RNA processing > pre-mRNA splicing > U2-type-intron-specific major spliceosome (193); RNA processing > pre-mRNA splicing > U1/U2/U4/U5-associated Sm accessory ribonucleoprotein complex (34); RNA processing > pre-mRNA splicing > U6-associated LSm accessory ribonucleoprotein complex (41); RNA processing > pre-mRNA splicing > U12-type-intron-specific minor spliceosome (26); RNA processing > pre-mRNA splicing > spliceosome-associated non-snRNP MOS4-associated complex (MAC) (76); RNA processing > pre-mRNA splicing > spliceosome-associated non-snRNP factor activities (86); RNA processing > pre-mRNA splicing > spliceosome assembly and disassembly (56); RNA processing > pre-mRNA splicing > intron-lariat-RNA degrading (4)
